Molybdopterin biosynthesis in Fervidicella metallireducens AeB

Class: Cofactor biosynthesis. Proteins placed by automatic annotation (unreviewed entries).

Member: molybdopterin molybdotransferase (EC 2.10.1.1). Genes: Q428_08515 (A0A017RUP3), Q428_08510 (A0A017RWM1)
  adenylyl-molybdopterin + molybdate = Mo-molybdopterin + AMP + H(+) [RHEA:35047]
Member: GTP 3',8-cyclase (EC 4.1.99.22). Genes: moaA (Q428_08505, A0A017RV86)
  GTP + AH2 + S-adenosyl-L-methionine = (8S)-3',8-cyclo-7,8-dihydroguanosine 5'-triphosphate + 5'-deoxyadenosine + L-methionine + A + H(+) [RHEA:49576]
Member: cyclic pyranopterin monophosphate synthase (EC 4.6.1.17). Genes: moaC (Q428_08500, A0A017RU88)
  (8S)-3',8-cyclo-7,8-dihydroguanosine 5'-triphosphate = cyclic pyranopterin phosphate + diphosphate [RHEA:49580]
Other members. Genes: Q428_08520 (A0A017RUH4)
